Prephenate biosynthesis in Halomonas salipaludis

Class: Metabolic intermediate biosynthesis. Proteins placed by automatic annotation (unreviewed entries).

Sub-pathway: prephenate from chorismate
Step 1 of 1: chorismate mutase (EC 5.4.99.5); prephenate dehydratase (EC 4.2.1.51). Genes: pheA (CK498_03935, A0A2A2F4Q6)
  chorismate = prephenate [RHEA:13897]
  prephenate + H(+) = 3-phenylpyruvate + CO2 + H2O [RHEA:21648]

Not placed at a step:
Other members. Genes: CK498_16155 (A0A2A2ESL2)
